AMP biosynthesis via salvage pathway in Zunongwangia mangrovi

Class: Purine metabolism. Proteins placed by automatic annotation (unreviewed entries).

Sub-pathway: AMP from ADP
Step 1 of 1: adenylate kinase (EC 2.7.4.3). Genes: adk (SAMN04487907_105202, A0A1I1KCQ1)
  AMP + ATP = 2 ADP [RHEA:12973]
